MapMan bin: Chromatin organisation > post-translational histone modification > histone methylation > arginine methylation > histone methylase (PRMT4)
Species: Oryza sativa Japonica Group
Database: MapMan bin assignment (MapMan store resource 541)
Identifier: 12.3.1.2.2
Parent bin: Chromatin organisation > post-translational histone modification > histone methylation > arginine methylation

Genes assigned to this bin (1):
- LOC4344248 (probable histone-arginine methyltransferase CARM1)
